Glutamate metabolism in Comamonas terrae NBRC 106524
Subsystem of EMBL GEMs Comamonas terrae NBRC 106524, a genome-scale metabolic model of Comamonas terrae NBRC 106524. It holds 6 reactions and 8 genes.
The model file names no subsystems; reactions are grouped by the subsystem or pathway that their identifiers have in BiGG, VMH, KEGG or MetaCyc, so a group may be only a fragment of its pathway.

1. Glutaminase (GLUNpp), EC 6.3.5.5
   L-Glutamine + H2O => L-Glutamate + Ammonium  (periplasm)
   Genes: WP_066470033.1

2. Glutamine synthetase (GLNS), EC 6.3.1.2
   ATP + L-Glutamate + Ammonium => ADP + L-Glutamine + H+ + Phosphate  (cytosol)
   Genes: glnA [WP_066471460_1]

3. Glutaminase (GLUN), EC 6.3.5.5
   L-Glutamine + H2O => L-Glutamate + Ammonium  (cytosol)
   Genes: WP_066470033.1 or Cte04_RS15415 [WP_066480054_1]

4. Glutamate dehydrogenase  NAD (GLUDxi), EC 1.4.1.4
   L-Glutamate + H2O + NAD+ => 2-Oxoglutarate + H+ + NADH + Ammonium  (cytosol)
   Genes: gdhA [WP_066472306_1] or Cte04_RS07630 [WP_066474862_1]

5. Glutamate dehydrogenase (NADP) (GLUDy), EC 1.4.1.4
   L-Glutamate + H2O + NADP+ <=> 2-Oxoglutarate + H+ + NADPH + Ammonium  (cytosol)
   Genes: gdhA [WP_066472306_1] or Cte04_RS07630 [WP_066474862_1]

6. Glutamate synthase (NADPH) (GLUSy), EC 1.4.1.13
   2-Oxoglutarate + L-Glutamine + H+ + NADPH => 2 L-Glutamate + NADP+  (cytosol)
   Genes: (Cte04_RS05935 [WP_066473579_1] and Cte04_RS05930 [WP_066474043_1]) or (Cte04_RS05935 [WP_066473579_1] and Cte04_RS16500 [WP_066480814_1])

Genes: glnA, gdhA, Cte04_RS07630, WP_066470033.1, Cte04_RS15415, Cte04_RS05935, Cte04_RS05930, Cte04_RS16500